Organism: Deinococcus phoenicis. Proteins placed by automatic annotation (unreviewed entries).

Sub-pathway: D-glyceraldehyde 3-phosphate and acetaldehyde from 2-deoxy-alpha-D-ribose 1-phosphate
Step 2 of 2: deoxyribose-phosphate aldolase (EC 4.1.2.4). Genes: deoC (DEIPH_ctg079orf0127, A0A016QLG2)
  2-deoxy-D-ribose 5-phosphate = D-glyceraldehyde 3-phosphate + acetaldehyde [RHEA:12821]

Pathway: 2-deoxy-D-ribose 1-phosphate degradation (carbohydrate degradation) in Deinococcus phoenicis.
